GMP biosynthesis in Egretta garzetta

Class: Purine metabolism. Proteins placed by automatic annotation (unreviewed entries).

Sub-pathway: GMP from XMP (L-Gln route)
Step 1 of 1: GMP synthase (glutamine-hydrolyzing) (EC 6.3.5.2). Genes: Z169_03314 (A0A091IVC6)
  XMP + L-glutamine + ATP + H2O = GMP + L-glutamate + AMP + diphosphate + 2 H(+) [RHEA:11680]
